Organism: Nitrobacter vulgaris. Proteins placed by automatic annotation (unreviewed entries).

Sub-pathway: dimethylallyl diphosphate from (2E)-4-hydroxy-3-methylbutenyl diphosphate
Step 1 of 1: 4-hydroxy-3-methylbut-2-enyl diphosphate reductase (EC 1.17.7.4). Genes: ispH (B2M20_12140, A0A1V4HX25)
  isopentenyl diphosphate + 2 oxidized [2Fe-2S]-[ferredoxin] + H2O = (2E)-4-hydroxy-3-methylbut-2-enyl diphosphate + 2 reduced [2Fe-2S]-[ferredoxin] + 2 H(+) [RHEA:24488]
  dimethylallyl diphosphate + 2 oxidized [2Fe-2S]-[ferredoxin] + H2O = (2E)-4-hydroxy-3-methylbut-2-enyl diphosphate + 2 reduced [2Fe-2S]-[ferredoxin] + 2 H(+) [RHEA:24825]
Step 1 of 1: 4-hydroxy-3-methylbut-2-enyl diphosphate reductase (EC 1.17.7.4). Genes: ispH (B2M20_17155, A0A1V4HUK4)
  dimethylallyl diphosphate + 2 oxidized [2Fe-2S]-[ferredoxin] + H2O = (2E)-4-hydroxy-3-methylbut-2-enyl diphosphate + 2 reduced [2Fe-2S]-[ferredoxin] + 2 H(+) [RHEA:24825]
  isopentenyl diphosphate + 2 oxidized [2Fe-2S]-[ferredoxin] + H2O = (2E)-4-hydroxy-3-methylbut-2-enyl diphosphate + 2 reduced [2Fe-2S]-[ferredoxin] + 2 H(+) [RHEA:24488]

Pathway: dimethylallyl diphosphate biosynthesis (isoprenoid biosynthesis) in Nitrobacter vulgaris.
